L-histidine biosynthesis in Ramlibacter humi

Class: Amino-acid biosynthesis. Proteins placed by automatic annotation (unreviewed entries).

Sub-pathway: L-histidine from 5-phospho-alpha-D-ribose 1-diphosphate
Step 1 of 9: ATP phosphoribosyltransferase (EC 2.4.2.17). Genes: hisG (EZ216_15530, A0A4Z0BI22)
  1-(5-phospho-beta-D-ribosyl)-ATP + diphosphate = 5-phospho-alpha-D-ribose 1-diphosphate + ATP [RHEA:18473]
Step 2 of 9: phosphoribosyl-ATP diphosphatase (EC 3.6.1.31). Genes: hisE (EZ216_15485, A0A4Z0BI06)
  1-(5-phospho-beta-D-ribosyl)-ATP + H2O = 1-(5-phospho-beta-D-ribosyl)-5'-AMP + diphosphate + H(+) [RHEA:22828]
Step 3 of 9: phosphoribosyl-AMP cyclohydrolase (EC 3.5.4.19); phosphoribosyl-ATP diphosphatase (EC 3.6.1.31). Genes: hisI (EZ216_15490, A0A4Z0BL25)
  1-(5-phospho-beta-D-ribosyl)-5'-AMP + H2O = 1-(5-phospho-beta-D-ribosyl)-5-[(5-phospho-beta-D-ribosylamino)methylideneamino]imidazole-4-carboxamide [RHEA:20049]
  1-(5-phospho-beta-D-ribosyl)-ATP + H2O = 1-(5-phospho-beta-D-ribosyl)-5'-AMP + diphosphate + H(+) [RHEA:22828]
Step 4 of 9: 1-(5-phosphoribosyl)-5-[(5-phosphoribosylamino)methylideneamino]imidazole-4-carboxamide isomerase (EC 5.3.1.16). Genes: hisA (EZ216_15505, A0A4Z0BJJ9)
  1-(5-phospho-beta-D-ribosyl)-5-[(5-phospho-beta-D-ribosylamino)methylideneamino]imidazole-4-carboxamide = 5-[(5-phospho-1-deoxy-D-ribulos-1-ylimino)methylamino]-1-(5-phospho-beta-D-ribosyl)imidazole-4-carboxamide [RHEA:15469]
Step 5 of 9: imidazole glycerol-phosphate synthase (EC 4.3.2.10). Genes: hisF (EZ216_15495, A0A4Z0BM13)
  5-[(5-phospho-1-deoxy-D-ribulos-1-ylimino)methylamino]-1-(5-phospho-beta-D-ribosyl)imidazole-4-carboxamide + L-glutamine = D-erythro-1-(imidazol-4-yl)glycerol 3-phosphate + 5-amino-1-(5-phospho-beta-D-ribosyl)imidazole-4-carboxamide + L-glutamate + H(+) [RHEA:24793]
Step 5 of 9: imidazole glycerol-phosphate synthase (EC 4.3.2.10); glutaminase (EC 3.5.1.2). Genes: hisH (EZ216_15510, A0A4Z0BJL6)
  5-[(5-phospho-1-deoxy-D-ribulos-1-ylimino)methylamino]-1-(5-phospho-beta-D-ribosyl)imidazole-4-carboxamide + L-glutamine = D-erythro-1-(imidazol-4-yl)glycerol 3-phosphate + 5-amino-1-(5-phospho-beta-D-ribosyl)imidazole-4-carboxamide + L-glutamate + H(+) [RHEA:24793]
  L-glutamine + H2O = L-glutamate + NH4(+) [RHEA:15889]
Step 6 of 9: imidazoleglycerol-phosphate dehydratase (EC 4.2.1.19). Genes: hisB (EZ216_15515, A0A4Z0BI36)
  D-erythro-1-(imidazol-4-yl)glycerol 3-phosphate = 3-(imidazol-4-yl)-2-oxopropyl phosphate + H2O [RHEA:11040]
Step 7 of 9: histidinol-phosphate transaminase (EC 2.6.1.9). Genes: hisC (EZ216_15520, A0A4Z0BKL6), hisC (EZ216_00110, A0A4Z0CB15)
  L-histidinol phosphate + 2-oxoglutarate = 3-(imidazol-4-yl)-2-oxopropyl phosphate + L-glutamate [RHEA:23744]
Step 9 of 9: histidinol dehydrogenase (EC 1.1.1.23). Genes: hisD (EZ216_15525, A0A4Z0BLJ0)
  L-histidinol + 2 NAD(+) + H2O = L-histidine + 2 NADH + 3 H(+) [RHEA:20641]

Not placed at a step:
Other members. Genes: hisZ (EZ216_02700, A0A4Z0C9S9)
